Vibrio-natriegens-ATCC_14048-M9 (27410/27410-2020-group-project-group-7_vibrio-natriegens): Threonine and Lysine Metabolism
Organism: Vibrio natriegens NBRC 15636 = ATCC 14048 = DSM 759
13 reactions and 19 genes.
The model file names no subsystems; reactions are grouped by the subsystem or pathway that their identifiers have in BiGG, VMH, KEGG or MetaCyc, so a group may be only a fragment of its pathway.

1. Aspartate kinase, EC 2.7.2.4
   L-Aspartate + ATP <=> 4-Phospho-L-aspartate + ADP  (cytosol)
   Genes: WP_014231961.1 or WP_020333960.1 or WP_020334525.1 or WP_020334621.1 or WP_020335910.1

2. Aspartate-semialdehyde dehydrogenase, EC 1.2.1.11
   L-Aspartate 4-semialdehyde + NADP+ + Phosphate <=> 4-Phospho-L-aspartate + H+ + NADPH  (cytosol)
   Genes: WP_014232557.1 or WP_020334567.1

3. L-allo-threonine dehydrogenase, EC 1.1.1.381
   L-Allo-threonine + NADP+ <=> L-2-Amino-3-oxobutanoate + H+ + NADPH  (cytosol)
   Genes: WP_020334192.1 or WP_020335010.1

4. Homoserine dehydrogenase (NADPH), EC 1.1.1.3
   L-Homoserine + NADP+ <=> L-Aspartate 4-semialdehyde + H+ + NADPH  (cytosol)
   Genes: WP_020334621.1 or WP_020335910.1

5. Dihydrodipicolinate synthase
   L-Aspartate 4-semialdehyde + Pyruvate => 2,3-Dihydrodipicolinate + H+ + 2 H2O  (cytosol)
   Genes: WP_020333621.1 or WP_020333881.1

6. Dihydrodipicolinate reductase (NADPH), EC 1.3.1.26
   2,3-Dihydrodipicolinate + H+ + NADPH => NADP+ + 2,3,4,5-Tetrahydrodipicolinate  (cytosol)
   Genes: WP_020335893.1

7. Tetrahydrodipicolinate succinylase, EC 2.3.1.117
   H2O + Succinyl-CoA + 2,3,4,5-Tetrahydrodipicolinate => CoA + N-Succinyl-2-L-amino-6-oxoheptanedioate  (cytosol)
   Genes: WP_014232822.1

8. Succinyldiaminopimelate transaminase, EC 2.6.1.17
   2-Oxoglutarate + N-Succinyl-LL-2,6-diaminoheptanedioate <=> L-Glutamate + N-Succinyl-2-L-amino-6-oxoheptanedioate  (cytosol)
   Genes: WP_014233192.1

9. Homoserine kinase, EC 2.7.1.39
   ATP + L-Homoserine => ADP + H+ + O-Phospho-L-homoserine  (cytosol)
   Genes: WP_020335911.1

10. Threonine synthase, EC 4.2.3.1
   H2O + O-Phospho-L-homoserine => Phosphate + L-Threonine  (cytosol)
   Genes: WP_020335912.1

11. Succinyl-diaminopimelate desuccinylase, EC 3.5.1.18
   H2O + N-Succinyl-LL-2,6-diaminoheptanedioate => LL-2,6-Diaminoheptanedioate + Succinate  (cytosol)
   Genes: WP_020333618.1

12. Diaminopimelate epimerase, EC 5.1.1.7
   LL-2,6-Diaminoheptanedioate <=> Meso-2,6-Diaminoheptanedioate  (cytosol)
   Genes: WP_020334060.1

13. Diaminopimelate decarboxylase, EC 4.1.1.20
   Meso-2,6-Diaminoheptanedioate + H+ => CO2 + L-Lysine  (cytosol)
   Genes: WP_020334062.1

Genes: WP_014232557.1, WP_020334567.1, WP_014231961.1, WP_020333960.1, WP_020334525.1, WP_020334621.1, WP_020335910.1, WP_020334192.1, WP_020335010.1, WP_020334062.1, WP_020334060.1, WP_020335893.1, WP_020333621.1, WP_020333881.1, WP_020335911.1, WP_020333618.1, WP_014233192.1, WP_014232822.1, WP_020335912.1